Pathway: Cationic antimicrobial peptide (CAMP) resistance - Deinococcus irradiatisoli
KEGG pathway dez01503
Organism: Deinococcus irradiatisoli (Prokaryotes > Bacteria > Deinococcota > Deinococcus)
Derived from the reference map by orthology, which does not show that the pathway is active here.
Class: Human Diseases > Drug resistance: antimicrobial

Cationic antimicrobial peptides (CAMPs) play an important role in host defense against microbial infection and are key components of the innate immune response. These are found among all classes of life ranging from prokaryotes to humans. In addition to the natural peptides, thousands of synthetic variants have been produced. CAMPs weaken the integrity of the bacterial inner and outer membranes and subsequently kill bacterial cells. On the other hand, bacteria have developed a number of mechanisms against CAMPs. These resistance mechanisms include decreased affinity to CAMPs by substitution of anionic cell surface constituents with cationic molecules; biosynthesis and crosslinking of cell envelope components; external trapping mechanisms that bind or neutralize the CAMPs by direct secretion of proteins, or the release of CAMPs binding molecules from the host cell surface; membrane efflux pumps; and production of peptidases.

## Interactions and regulation (reference wiring, genes placed by orthology)
Key: -> activation, -| inhibition, => induced expression, =| repressed expression, --- binding, -+- dissociation, ..> indirect effect, -/- lost interaction, ... state change.
DKM44_09250 [acrA]/DKM44_13675 [acrA] --- DKM44_09255 [acrB]/DKM44_13680 [acrB]
the complex of DKM44_09250 [acrA]/DKM44_13675 [acrA] + DKM44_09255 [acrB]/DKM44_13680 [acrB] --- DKM44_09240 [tolC]/DKM44_13785 [tolC]

## Genes
DKM44_00630: N-acetylmuramoyl-L-alanine amidase [K01448; EC 3.5.1.28]
DKM44_09585: N-acetylmuramoyl-L-alanine amidase [K01448; EC 3.5.1.28]
DKM44_10520: N-acetylmuramoyl-L-alanine amidase [K01448; EC 3.5.1.28]
DKM44_04795: peptidase S1 [K04771; EC 3.4.21.107]
DKM44_09250: efflux transporter periplasmic adaptor subunit [K03585]
DKM44_13675: secretion protein HlyD [K03585]
DKM44_09255: AcrB/AcrD/AcrF family protein [K18138]
DKM44_13680: AcrB/AcrD/AcrF family protein [K18138]
DKM44_09240: transporter [K12340]
DKM44_13785: TolC family protein [K12340]
